Pentose phosphate pathway in Monashia flava MUSC 78
Subsystem of EMBL GEMs Monashia flava MUSC 78, a genome-scale metabolic model of Monashia flava MUSC 78. It holds 8 reactions and 3 genes.
The model file names no subsystems; reactions are grouped by the subsystem or pathway that their identifiers have in BiGG, VMH, KEGG or MetaCyc, so a group may be only a fragment of its pathway.

1. Glucose 6-phosphate dehydrogenase, EC 1.1.1.49
   D-Glucose 6-phosphate + NADP+ <-> 6-phospho-D-glucono-1,5-lactone + H+ + NADPH  (cytosol)
   Genes: WP_076261297.1

2. Glucose 6 phosphate isomerase, EC 5.3.1.9
   D-Glucose 6-phosphate <-> Beta D glucose 6 phosphate  (cytosol)

3. Beta-D-Glucose-6-phosphate NADP+ 1-oxoreductase, EC 1.1.1.49
   NADP+ + Beta D glucose 6 phosphate -> 6-phospho-D-glucono-1,5-lactone + H+ + NADPH  (cytosol)
   Genes: WP_076261297.1

4. Phosphogluconate dehydrogenase, EC 1.1.1.44
   6-Phospho-D-gluconate + NADP+ -> CO2 + NADPH + D-Ribulose 5-phosphate  (cytosol)
   Genes: WP_076262963.1

5. Ribose-5-phosphate isomerase, EC 5.3.1.6
   Alpha-D-Ribose 5-phosphate <-> D-Ribulose 5-phosphate  (cytosol)
   Genes: WP_076259087.1

6. Transketolase, EC 2.2.1.1
   Alpha-D-Ribose 5-phosphate + D-Xylulose 5-phosphate <-> Glyceraldehyde 3-phosphate + Sedoheptulose 7-phosphate  (cytosol)

7. Transaldolase, EC 2.2.1.2
   Glyceraldehyde 3-phosphate + Sedoheptulose 7-phosphate <-> D-Erythrose 4-phosphate + D-Fructose 6-phosphate  (cytosol)

8. Transketolase, EC 2.2.1.1
   D-Erythrose 4-phosphate + D-Xylulose 5-phosphate <-> D-Fructose 6-phosphate + Glyceraldehyde 3-phosphate  (cytosol)